Myo-inositol degradation into D-glucuronate in Ursus americanus

Class: Polyol metabolism. Proteins placed by automatic annotation (unreviewed entries).

Sub-pathway: D-glucuronate from myo-inositol
Step 1 of 1: inositol oxygenase (EC 1.13.99.1). Genes: MIOX (A0A452QBR2)
  myo-inositol + O2 = D-glucuronate + H2O + H(+) [RHEA:23696]
